# Cell cycle organisation > DNA replication > initiation > MCM8-9 auxiliary complex > component MCM9

Organism: Lonicera japonica
Source: MapMan bin assignment (PLAZA 5.0)

Genes assigned to this bin (1):
- Lj9A350G62

Identifier: 13.2.2.2.2
Parent bin: Cell cycle organisation > DNA replication > initiation > MCM8-9 auxiliary complex
